One subsystem of E_coli_KTE31_388739.3_r30_removed (MGXlab/DNNGIOR), a genome-scale metabolic model of Roseobacter sp. SK209-2-6: 3 reactions and 7 genes.
The model file names no subsystems; reactions are grouped by the subsystem or pathway that their identifiers have in BiGG, VMH, KEGG or MetaCyc, so a group may be only a fragment of its pathway.

- H2O + Cys-Gly <=> Glycine + L-Cysteine in the cytosol. L-cysteinylglycine dipeptidase (EC 3.4.11.1, 3.4.11.2, 3.4.11.23), encoded by fig|388739.3.peg.3945 or fig|388739.3.peg.613 or fig|388739.3.peg.3424 or fig|388739.3.peg.2516 or fig|388739.3.peg.1281.
- ATP + Glycine + gamma-Glutamylcysteine => ADP + Phosphate + GSH + H+ in the cytosol. gamma-L-Glutamyl-L-cysteine:glycine ligase (ADP-forming) (EC 6.3.2.3), encoded by fig|388739.3.peg.2272.
- L-Glutamate + L-Cysteine + ATP => ADP + Phosphate + H+ + gamma-Glutamylcysteine in the cytosol. L-Glutamate:L-cysteine gamma-ligase (ADP-forming) (EC 6.3.2.2), encoded by fig|388739.3.peg.3689.

Genes: fig|388739.3.peg.2272, fig|388739.3.peg.3689, fig|388739.3.peg.3945, fig|388739.3.peg.613, fig|388739.3.peg.3424, fig|388739.3.peg.2516, fig|388739.3.peg.1281

Subsystem: Glutathione metabolism